Glycine, serine and threonine metabolism in unclassified Bacteroides (metagenomic species pangenome msp_0460)
Subsystem of Gut microbiome atlas model msp_0460, a genome-scale metabolic model of unclassified Bacteroides (metagenomic species pangenome msp_0460). It holds 21 reactions.
The model file names no subsystems; reactions are grouped by the subsystem or pathway that their identifiers have in BiGG, VMH, KEGG or MetaCyc, so a group may be only a fragment of its pathway.

reaction | equation | compartment | EC | gene rule | PMID
Succinyl-CoA:glycine C-succinyl-transferase(decarboxylating) | CoA + L-2-Amino-acetoacetate → Acetyl-CoA + Glycine | cytosol | 2.3.1.29, 2.3.1.37 | - | -
Aminoacetic acid:oxygen oxidoreductase (deaminating) | H2O + O2 + Glycine → NH3 + H2O2 + Glyoxalate | cytosol | 1.4.3.3, 1.4.3.19 | - | -
Glycine:2-oxoglutarate aminotransferase | 2-Oxoglutarate + Glycine ⇌ L-Glutamate + Glyoxalate | cytosol | 2.6.1.4 | - | -
3-Phosphoserine:2-oxoglutarate aminotransferase | 2-Oxoglutarate + phosphoserine ⇌ L-Glutamate + 3-Phosphonooxypyruvate | cytosol | 2.6.1.52 | - | -
L-2,4-diaminobutyrate:2-oxoglutarate 4-aminotransferase | L-Glutamate + L-Aspartate4-semialdehyde ⇌ 2-Oxoglutarate + L-2,4-Diaminobutyrate | cytosol | 2.6.1.76 | - | -
L-2,4-diaminobutanoate carboxy-lyase | H+ + L-2,4-Diaminobutyrate → CO2 + 1,3-Propanediamine | cytosol | 4.1.1.86 | - | -
L-Serine:glyoxylate aminotransferase | Glyoxalate + L-Serine ⇌ Glycine + Hydroxypyruvate | cytosol | 2.6.1.45 | - | -
glycine:lipoylprotein oxidoreductase (decarboxylating and | Glycine + H+ + Lipoylprotein → CO2 + S-Aminomethyldihydrolipoylprotein | cytosol | 1.4.4.2 | - | -
S-aminomethyldihydrolipoylprotein:(6S)-tetrahydrofolate | Tetrahydrofolate + S-Aminomethyldihydrolipoylprotein ⇌ NH3 + 5-10-Methylenetetrahydrofolate + Dihydrolipolprotein | cytosol | 2.1.2.10 | - | -
dihydrolipoylprotein:NAD+ oxidoreductase | NAD + Dihydrolipolprotein ⇌ NADH + H+ + Lipoylprotein | cytosol | 1.8.1.4 | - | -
L-Serine:pyruvate aminotransferase | Pyruvate + L-Serine ⇌ L-Alanine + Hydroxypyruvate | cytosol | 2.6.1.51 | - | -
ATP:L-aspartate 4-phosphotransferase | ATP + L-Aspartate + H+ ⇌ ADP + 4-Phospho-L-aspartate | cytosol | 2.7.2.4 | - | -
L-Aspartate-4-semialdehyde:NADP+ oxidoreductase (phosphorylating) | NADP + Phosphate + L-Aspartate4-semialdehyde ⇌ NADPH + 4-Phospho-L-aspartate | cytosol | 1.2.1.11 | - | -
L-O-Phosphoserine phosphohydrolase | H2O + phosphoserine → Phosphate + L-Serine + H+ | cytosol | 3.1.3.3 | - | -
L-serine ammonia-lyase | L-Serine → NH3 + Pyruvate | cytosol | 4.2.1.13, 4.3.1.15, 4.3.1.17, 4.3.1.19 | - | -
L-Serine hydro-lyase (adding indoleglycerol-phosphate) | L-Serine + Indoleglycerol phosphate → H2O + L-Tryptophan + Glyceraldehyde3-phosphate | cytosol | 4.2.1.20 | - | -
CDPdiacylglycerol:L-serine 3-O-phosphatidyltransferase | L-Serine + CDP-diacylglycerol → CMP + H+ + ps_BS | cytosol | 2.7.8.8 | - | -
L-Threonine:NAD+ oxidoreductase | NADH + H+ + L-2-Amino-acetoacetate → NAD + L-Threonine | cytosol | 1.1.1.103 | - | -
O-Phospho-L-homoserine phospho-lyase (adding water) | H2O + O-Phospho-L-homoserine → Phosphate + H+ + L-Threonine | cytosol | 4.2.3.1, 4.2.99.2 | - | -
L-Homoserine:NAD+ oxidoreductase | NADH + H+ + L-Aspartate4-semialdehyde → NAD + L-Homoserine | cytosol | 1.1.1.3 | - | -
L-Homoserine:NADP+ oxidoreductase | NADPH + H+ + L-Aspartate4-semialdehyde → NADP + L-Homoserine | cytosol | 1.1.1.3 | - | -